Formaldehyde assimilation via RuMP pathway in Paenibacillus ginsengarvi

Class: One-carbon metabolism. Proteins placed by automatic annotation (unreviewed entries).

Sub-pathway: D-fructose 6-phosphate from D-ribulose 5-phosphate and formaldehyde
Step 1 of 2: 3-hexulose-6-phosphate synthase (EC 4.1.2.43). Genes: hxlA (D7M11_29060, A0A3B0BIH9)
  D-ribulose 5-phosphate + formaldehyde = D-arabino-hex-3-ulose 6-phosphate [RHEA:25201]
